DTDP-L-rhamnose biosynthesis in Polymorphum gilvum SL003B-26A1

Class: Carbohydrate biosynthesis. Proteins placed by automatic annotation (unreviewed entries).

Member: dTDP-4-dehydrorhamnose 3,5-epimerase (EC 5.1.3.13). Genes: rfbD (SL003B_4267, F2IVG6), SL003B_2554 (F2J3F3)
  dTDP-4-dehydro-6-deoxy-alpha-D-glucose = dTDP-4-dehydro-beta-L-rhamnose [RHEA:16969]
Member: dTDP-4-dehydrorhamnose reductase (EC 1.1.1.133). Genes: SL003B_2552 (F2J3F1)
  dTDP-beta-L-rhamnose + NADP(+) = dTDP-4-dehydro-beta-L-rhamnose + NADPH + H(+) [RHEA:21796]
